Alpha-ribazole biosynthesis in Aliiroseovarius crassostreae

Class: Nucleoside biosynthesis. Proteins placed by automatic annotation (unreviewed entries).

Sub-pathway: alpha-ribazole from 5,6-dimethylbenzimidazole
Step 1 of 2: nicotinate-nucleotide--dimethylbenzimidazole phosphoribosyltransferase (EC 2.4.2.21). Genes: cobT (AKJ29_04435, A0A0P7IST3)
  5,6-dimethylbenzimidazole + nicotinate beta-D-ribonucleotide = alpha-ribazole 5'-phosphate + nicotinate + H(+) [RHEA:11196]
